A KEGG organism pathway
Organism: Citrobacter freundii CFNIH1 (Prokaryotes > Bacteria > Enterobacteria > Citrobacter)
The steps and any description are KEGG's general ones. This genome's genes are matched to them by orthology.

Reaction sequence 1:
Step 1: Putrescine => gamma-L-Glutamylputrescine. ATP + L-Glutamate + Putrescine <=> ADP + Orthophosphate + gamma-L-Glutamylputrescine (R07414, EC 6.3.1.11). Catalysed by gamma-glutamylputrescine synthase: CFNIH1_11625.
Step 2: gamma-L-Glutamylputrescine => gamma-Glutamyl-gamma-aminobutyraldehyde. gamma-L-Glutamylputrescine + H2O + Oxygen <=> gamma-Glutamyl-gamma-aminobutyraldehyde + Ammonia + Hydrogen peroxide (R07415, EC 1.4.3.-). Catalysed by gamma-glutamylputrescine oxidase: CFNIH1_11605.
Step 3: gamma-Glutamyl-gamma-aminobutyraldehyde => 4-(L-gamma-Glutamylamino)butanoate. gamma-Glutamyl-gamma-aminobutyraldehyde + NAD+ + H2O <=> 4-(L-gamma-Glutamylamino)butanoate + NADH + H+ (R07417, EC 1.2.1.99). Catalysed by 4-(gamma-glutamylamino)butanal dehydrogenase: CFNIH1_11610. Alternatively: gamma-Glutamyl-gamma-aminobutyraldehyde + NADP+ + H2O <=> 4-(L-gamma-Glutamylamino)butanoate + NADPH + H+ (R07418, EC 1.2.1.99). Catalysed by 4-(gamma-glutamylamino)butanal dehydrogenase: CFNIH1_11610.
Step 4: 4-(L-gamma-Glutamylamino)butanoate => 4-Aminobutanoate. 4-(L-gamma-Glutamylamino)butanoate + H2O <=> 4-Aminobutanoate + L-Glutamate (R07419, EC 3.5.1.94). Catalysed by gamma-glutamyl-gamma-aminobutyrate hydrolase: CFNIH1_11620.

Reaction sequence 2:
Step 1: L-Arginine => N2-Succinyl-L-arginine. Succinyl-CoA + L-Arginine <=> CoA + N2-Succinyl-L-arginine (R00832, EC 2.3.1.109). Catalysed by arginine N-succinyltransferase: CFNIH1_16480.
Step 2: N2-Succinyl-L-arginine => N2-Succinyl-L-ornithine. N2-Succinyl-L-arginine + 2 H2O <=> N2-Succinyl-L-ornithine + CO2 + 2 Ammonia (R04189, EC 3.5.3.23). Catalysed by succinylarginine dihydrolase: CFNIH1_16490.
Step 3: N2-Succinyl-L-ornithine => N-Succinyl-L-glutamate 5-semialdehyde. N2-Succinyl-L-ornithine + 2-Oxoglutarate <=> N-Succinyl-L-glutamate 5-semialdehyde + L-Glutamate (R04217, EC 2.6.1.81). Catalysed by succinylornithine aminotransferase: CFNIH1_16475.
Step 4: N-Succinyl-L-glutamate 5-semialdehyde => N-Succinyl-L-glutamate. N-Succinyl-L-glutamate 5-semialdehyde + NAD+ + H2O <=> N-Succinyl-L-glutamate + NADH + H+ (R05049, EC 1.2.1.71). Catalysed by succinylglutamic semialdehyde dehydrogenase: astD (CFNIH1_16485).
Step 5: N-Succinyl-L-glutamate => L-Glutamate. N-Succinyl-L-glutamate + H2O <=> L-Glutamate + Succinate (R00411, EC 3.5.1.96). Catalysed by succinylglutamate desuccinylase: CFNIH1_16495.

Reaction sequence 3:
Step 1: L-Glutamate => L-Glutamyl 5-phosphate. ATP + L-Glutamate <=> ADP + L-Glutamyl 5-phosphate (R00239, EC 2.7.2.11). Catalysed by glutamate 5-kinase: CFNIH1_11125.
Step 2: L-Glutamyl 5-phosphate => L-Glutamate 5-semialdehyde. L-Glutamate 5-semialdehyde + Orthophosphate + NADP+ <=> L-Glutamyl 5-phosphate + NADPH + H+ (R03313, EC 1.2.1.41). Catalysed by glutamate-5-semialdehyde dehydrogenase: CFNIH1_11130.
Step 3: L-Glutamate 5-semialdehyde <=> (S)-1-Pyrroline-5-carboxylate. L-Glutamate 5-semialdehyde <=> (S)-1-Pyrroline-5-carboxylate + H2O (R03314). Non-enzymatic.
Step 4: (S)-1-Pyrroline-5-carboxylate <=> L-Proline. L-Proline + NADP+ <=> (S)-1-Pyrroline-5-carboxylate + NADPH + H+ (R01251, EC 1.5.1.2). Catalysed by pyrroline-5-carboxylate reductase: CFNIH1_11995.

Reaction sequence 4:
Step 1: L-Arginine => L-Ornithine. L-Arginine + H2O <=> L-Ornithine + Urea (R00551, EC 3.5.3.1). Catalysed by arginase: CFNIH1_00090.
Step 2: L-Ornithine => Putrescine. L-Ornithine <=> Putrescine + CO2 (R00670, EC 4.1.1.17). Catalysed by ornithine decarboxylase: CFNIH1_01795.

Reaction sequence 5:
Step 1: L-Proline => (S)-1-Pyrroline-5-carboxylate. L-Proline + Quinone <=> (S)-1-Pyrroline-5-carboxylate + Hydroquinone (R01253, EC 1.5.5.2). Catalysed by RHH-type transcriptional regulator, proline utilization regulon repressor / proline dehydrogenase / delta 1-pyrroline-5-carboxylate dehydrogenase: putA (CFNIH1_15065).
Step 2: (S)-1-Pyrroline-5-carboxylate <=> L-Glutamate 5-semialdehyde. L-Glutamate 5-semialdehyde <=> (S)-1-Pyrroline-5-carboxylate + H2O (R03314). Non-enzymatic.
Step 3: L-Glutamate 5-semialdehyde => L-Glutamate. L-Glutamate 5-semialdehyde + NADP+ + H2O <=> L-Glutamate + NADPH + H+ (R13148, EC 1.2.1.88). Catalysed by RHH-type transcriptional regulator, proline utilization regulon repressor / proline dehydrogenase / delta 1-pyrroline-5-carboxylate dehydrogenase: putA.

Reaction sequence 6 (genes listed for only part of it):
Step 1: L-Arginine => Agmatine. L-Arginine <=> Agmatine + CO2 (R00566, EC 4.1.1.19). Catalysed by arginine decarboxylase: CFNIH1_08260; arginine decarboxylase: CFNIH1_01670.
Step 2: Agmatine => Putrescine. Agmatine + H2O <=> Putrescine + Urea (R01157, EC 3.5.3.11). Catalysed by agmatinase: CFNIH1_01665.
Step 3: New starting compound: S-Adenosyl-L-methionine => S-Adenosylmethioninamine. Reaction R00178. No gene is listed for this step.
Step 4: S-Adenosylmethioninamine + Putrescine => Spermidine. Reaction R01920. No gene is listed for this step.

Further reactions:
  (S)-1-Pyrroline-5-carboxylate <=> L-Proline. L-Proline + NAD+ <=> (S)-1-Pyrroline-5-carboxylate + NADH + H+ (R01248, EC 1.5.1.2). Catalysed by pyrroline-5-carboxylate reductase: CFNIH1_11995.
  4-Aminobutyraldehyde => 4-Aminobutanoate. 4-Aminobutyraldehyde + NAD+ + H2O <=> 4-Aminobutanoate + NADH + H+ (R02549, EC 1.2.1.19). Catalysed by aminobutyraldehyde dehydrogenase: CFNIH1_18160.
  Putrescine => N-Acetylputrescine. Acetyl-CoA + Putrescine <=> CoA + N-Acetylputrescine (R01154, EC 2.3.1.57). Catalysed by diamine N-acetyltransferase: CFNIH1_17580.
  Putrescine => 4-Aminobutyraldehyde. Putrescine + 2-Oxoglutarate <=> 4-Aminobutyraldehyde + L-Glutamate (R01155, EC 2.6.1.82). Catalysed by putrescine aminotransferase: CFNIH1_02680.
  Spermidine => 4-Aminobutyraldehyde. Spermidine + Oxygen + H2O <=> 1,3-Diaminopropane + 4-Aminobutyraldehyde + Hydrogen peroxide (R01914, EC 1.5.99.6). Catalysed by spermidine dehydrogenase: CFNIH1_17015.
  Spermidine => 4-Aminobutyraldehyde. Spermidine + Acceptor + H2O <=> 1,3-Diaminopropane + 4-Aminobutyraldehyde + Reduced acceptor (R01915, EC 1.5.99.6). Catalysed by spermidine dehydrogenase: CFNIH1_17015.
  Creatinine => N-Methylhydantoin. Creatinine + H2O <=> N-Methylhydantoin + Ammonia (R02922, EC 3.5.4.21). Catalysed by cytosine/creatinine deaminase: CFNIH1_03320.
  L-Glutamate 5-semialdehyde => L-Glutamate. L-Glutamate 5-semialdehyde + NAD+ + H2O <=> L-Glutamate + NADH + H+ (R00245, EC 1.2.1.88). Catalysed by RHH-type transcriptional regulator, proline utilization regulon repressor / proline dehydrogenase / delta 1-pyrroline-5-carboxylate dehydrogenase: putA.
  (S)-1-Pyrroline-5-carboxylate => L-Glutamate. (S)-1-Pyrroline-5-carboxylate + NAD+ + 2 H2O <=> L-Glutamate + NADH + H+ (R00707, EC 1.2.1.88). Catalysed by RHH-type transcriptional regulator, proline utilization regulon repressor / proline dehydrogenase / delta 1-pyrroline-5-carboxylate dehydrogenase: putA.
  L-1-Pyrroline-3-hydroxy-5-carboxylate => Hydroxyproline. Hydroxyproline + NAD+ <=> L-1-Pyrroline-3-hydroxy-5-carboxylate + NADH + H+ (R03291, EC 1.5.1.2). Catalysed by pyrroline-5-carboxylate reductase: CFNIH1_11995.
  L-1-Pyrroline-3-hydroxy-5-carboxylate => Hydroxyproline. Hydroxyproline + NADP+ <=> L-1-Pyrroline-3-hydroxy-5-carboxylate + NADPH + H+ (R03293, EC 1.5.1.2). Catalysed by pyrroline-5-carboxylate reductase: CFNIH1_11995.
  L-4-Hydroxyglutamate semialdehyde => L-erythro-4-Hydroxyglutamate. L-erythro-4-Hydroxyglutamate + NADH + H+ <=> L-4-Hydroxyglutamate semialdehyde + NAD+ + H2O (R05051, EC 1.2.1.88). Catalysed by RHH-type transcriptional regulator, proline utilization regulon repressor / proline dehydrogenase / delta 1-pyrroline-5-carboxylate dehydrogenase: putA.
  L-erythro-4-Hydroxyglutamate => (4R)-4-Hydroxy-2-oxoglutarate. L-erythro-4-Hydroxyglutamate + 2-Oxoglutarate <=> (4R)-4-Hydroxy-2-oxoglutarate + L-Glutamate (R05052, EC 2.6.1.1). Catalysed by aspartate aminotransferase: CFNIH1_14665.
  L-1-Pyrroline-3-hydroxy-5-carboxylate => L-erythro-4-Hydroxyglutamate. L-1-Pyrroline-3-hydroxy-5-carboxylate + NAD+ + 2 H2O <=> L-erythro-4-Hydroxyglutamate + NADH + H+ (R04444, EC 1.2.1.88). Catalysed by RHH-type transcriptional regulator, proline utilization regulon repressor / proline dehydrogenase / delta 1-pyrroline-5-carboxylate dehydrogenase: putA.
  L-1-Pyrroline-3-hydroxy-5-carboxylate => L-erythro-4-Hydroxyglutamate. L-1-Pyrroline-3-hydroxy-5-carboxylate + NADP+ + 2 H2O <=> L-erythro-4-Hydroxyglutamate + NADPH + H+ (R04445, EC 1.2.1.88). Catalysed by RHH-type transcriptional regulator, proline utilization regulon repressor / proline dehydrogenase / delta 1-pyrroline-5-carboxylate dehydrogenase: putA.

Name of this pathway: Arginine and proline metabolism - Citrobacter freundii CFNIH1
KEGG pathway cfd00330
Class: Metabolism > Amino acid metabolism

Modules complete in this genome:
  Polyamine biosynthesis, arginine => ornithine => putrescine (M00134)
  GABA biosynthesis, prokaryotes, putrescine => GABA (M00136)
  Proline biosynthesis, glutamate => proline (M00015)
  Arginine succinyltransferase pathway, arginine => glutamate (M00879)
  Proline degradation, proline => glutamate (M00970)
